Fank1
Organism: Mus musculus (translated from human by orthology)
Evidence: text mining, prediction, high-throughput screens or automatic expansion of pathway diagrams; not curated as such by hand
Identifier: Q9DAM9
Protein name: Fibronectin type 3 and ankyrin repeat domains 1 protein

Text-mined or predicted regulation:
1. Transcription factors without a cited paper, each regulates transcription of Fank1: Atf3, Bcl11a, Bcl3, Bdp1, Bhlhe40, Brca1, Brf1, Brf2, Egr1, Elk4, Ep300, Gtf2b, Hdac2, Irf1, Irf3, Jun, Jund, Kat2a, Maff, Mafk, Nelfe, Nfe2, Nfkb1, Nr2c2, Nr3c1, Nrf1, Pou5f1, Ppargc1a, Prdm1, Rad21, Rxra, Smc3, Srebf1, Srebf2, Supt20, Suz12, Trim28, Zfp110, Zfp369, Zzz3 [ENCODE-proximal]; Ctcf, Esr1, Fos, Foxa1, Gata2, Stat1 [ENCODE-proximal, PAZAR, DoRothEA confidence D]; Gata3, Hnf4a, Mitf, Tp53 [PAZAR, DoRothEA confidence D]